Organism: Zasmidium cellare ATCC 36951. Proteins placed by automatic annotation (unreviewed entries).

Sub-pathway: L-kynurenine from L-tryptophan
Step 2 of 2: arylformamidase (EC 3.5.1.9). Genes: M409DRAFT_27268 (A0A6A6C5I0)
  N-formyl-L-kynurenine + H2O = L-kynurenine + formate + H(+) [RHEA:13009]

Pathway: L-tryptophan degradation via kynurenine pathway (amino-acid degradation) in Zasmidium cellare ATCC 36951.
